# Diaphorobacter aerolatus KACC 16536

Carbohydrate-active enzymes of this genome, by CAZy family (locus or protein name [GenBank protein]).
Taxonomy ID: 1288495
Lineage: cellular organisms; Bacteria; Pseudomonadati; Pseudomonadota; Betaproteobacteria; Burkholderiales; Comamonadaceae; Diaphorobacter
Glycoside Hydrolases (GH) in 12 proteins; GlycosylTransferases (GT) in 24 proteins; Carbohydrate Esterases (CE) in 1 proteins; Carbohydrate-Binding Modules (CBM) in 5 proteins

GH3
  H9K75_18060 (NagZ) [QNP47989.1]
GH15
  H9K75_09260 [QNP50011.1]
GH23
  H9K75_18170 [QNP48002.1]
  H9K75_21950 [QNP48541.1]
  H9K75_18870 [QNP50609.1]
GH23+CBM50
  H9K75_03535 [QNP49195.1]
GH102
  H9K75_14695 [QNP47502.1]
  H9K75_03315 [QNP50381.1]
GH103
  H9K75_05265 (MltB) [QNP50411.1]
  H9K75_03475 [QNP50386.1]
GHnc
  H9K75_22515 [QNP48609.1]
  H9K75_23215 (MltG) [QNP48700.1]
GT2
  H9K75_14875 [QNP47528.1]
  H9K75_12115 [QNP47159.1]
  H9K75_08295 [QNP49871.1]
  H9K75_03180 [QNP49147.1]
  H9K75_17445 [QNP47895.1]
  H9K75_02525 [QNP49051.1]
  H9K75_04510 [QNP49328.1]
  H9K75_08890 [QNP49951.1]
  H9K75_18105 [QNP47997.1]
  H9K75_08745 [QNP49930.1]
GT4
  H9K75_12120 [QNP47160.1]
  H9K75_08270 [QNP49866.1]
GT4+GT4
  H9K75_08315 [QNP49875.1]
GT19
  H9K75_21575 (LpxB) (fragment) [QNP50643.1]
GT20
  H9K75_09265 (OtsA) [QNP50474.1]
GT28
  H9K75_16315 (MurG) [QNP47732.1]
GT30
  H9K75_03385 [QNP50383.1]
GT51
  H9K75_16375 (MtgA) [QNP47742.1]
GT104
  H9K75_21205 (EarP) [QNP48432.1]
GT119
  H9K75_16310 (FtsW) [QNP47731.1]
GT121
  H9K75_12125 [QNP50519.1]
GTnc
  H9K75_11315 [QNP50306.1]
  H9K75_12110 [QNP50518.1]
  H9K75_00055 [QNP48707.1]
CE4
  H9K75_06835 (PuuE) [QNP50441.1]
CBM50
  H9K75_14510 [QNP47481.1]
  H9K75_19035 [QNP48124.1]
  H9K75_09040 (LysM) [QNP49975.1]
  H9K75_07895 [QNP49810.1]